Protein modification > targeting peptide maturation > plastid > plastidial protease (EGY)
Carica papaya, MapMan bin assignment (PLAZA 5.0)

Identifier: 18.11.3.1
Parent bin: Protein modification > targeting peptide maturation > plastid

Genes assigned to this bin (1):
- Cpa.g.sc19.196
